Lysine degradation - Synechocystis sp. PCC 6803
KEGG pathway syn00310
Organism: Synechocystis sp. PCC 6803 (Prokaryotes > Bacteria > Cyanobacteriota > Synechocystis)
The steps and any description are KEGG's general ones. This genome's genes are matched to them by orthology.
Class: Metabolism > Amino acid metabolism

Reactions
5-Oxopentanoate <=> Glutarate. 5-Oxopentanoate + NAD+ + H2O <=> Glutarate + NADH + H+ (R02401, EC 1.2.1.20). Catalysed by succinate-semialdehyde dehydrogenase / glutarate-semialdehyde dehydrogenase: gabD (slr0370).
(S)-2-Hydroxyglutarate => 2-Oxoglutarate. (S)-2-Hydroxyglutarate + Quinone <=> 2-Oxoglutarate + Hydroquinone (R12217, EC 1.1.5.13). Catalysed by (S)-2-hydroxyglutarate dehydrogenase: sll1495.
Acetoacetyl-CoA => Acetyl-CoA. 2 Acetyl-CoA <=> CoA + Acetoacetyl-CoA (R00238, EC 2.3.1.9). Catalysed by acetyl-CoA C-acetyltransferase: thl (slr1993).
Enzyme N6-(dihydrolipoyl)lysine => Enzyme N6-(lipoyl)lysine. Enzyme N6-(dihydrolipoyl)lysine + NAD+ <=> Enzyme N6-(lipoyl)lysine + NADH + H+ (R07618, EC 1.8.1.4). Catalysed by dihydrolipoyl dehydrogenase: phdD (slr1096).
4-Trimethylammoniobutanal => 4-Trimethylammoniobutanoate. 4-Trimethylammoniobutanal + NAD+ + H2O <=> 4-Trimethylammoniobutanoate + NADH + H+ (R03283, EC 1.2.1.3). Catalysed by aldehyde dehydrogenase (NAD+): slr0091.
